Glycogen biosynthesis in Escherichia coli O83:H1 str. NRG 857C

Class: Glycan biosynthesis. Proteins placed by automatic annotation (unreviewed entries).

Member: glucose-1-phosphate adenylyltransferase (EC 2.7.7.27). Genes: glgC (NRG857_17020, A0A0H3EMM6)
  alpha-D-glucose 1-phosphate + ATP + H(+) = ADP-alpha-D-glucose + diphosphate [RHEA:12120]
Member: starch synthase (EC 2.4.1.21). Genes: glgA (NRG857_17015, A0A0H3EPZ1)
  [(1->4)-alpha-D-glucosyl](n) + ADP-alpha-D-glucose = [(1->4)-alpha-D-glucosyl](n+1) + ADP + H(+) [RHEA:18189]
Other members. Genes: glgB (NRG857_17030, A0A0H3EMV2)
